NAD(+) biosynthesis in Secundilactobacillus pentosiphilus

Class: Cofactor biosynthesis. Proteins placed by automatic annotation (unreviewed entries).

Sub-pathway: nicotinate D-ribonucleotide from nicotinate
Step 1 of 1: nicotinate phosphoribosyltransferase (EC 6.3.4.21). Genes: pncB_1 (IWT140_00125, A0A1Z5ILK3), pncB_2 (IWT140_00882, A0A1Z5INF6)
  5-phospho-alpha-D-ribose 1-diphosphate + nicotinate + ATP + H2O = nicotinate beta-D-ribonucleotide + ADP + phosphate + diphosphate [RHEA:36163]

Sub-pathway: nicotinate D-ribonucleotide from quinolinate
Step 1 of 1: nicotinate-nucleotide diphosphorylase (carboxylating) (EC 2.4.2.19). Genes: IWT140_01446 (A0A1Z5IQ03)
  nicotinate beta-D-ribonucleotide + CO2 + diphosphate = quinolinate + 5-phospho-alpha-D-ribose 1-diphosphate + 2 H(+) [RHEA:12733]

Sub-pathway: deamido-NAD(+) from nicotinate D-ribonucleotide
Step 1 of 1: nicotinate-nucleotide adenylyltransferase (EC 2.7.7.18). Genes: nadD (IWT140_00267, A0A1Z5ILN7)
  nicotinate beta-D-ribonucleotide + ATP + H(+) = deamido-NAD(+) + diphosphate [RHEA:22860]

Sub-pathway: NAD(+) from deamido-NAD(+) (ammonia route)
Step 1 of 1: NAD(+) synthase (EC 6.3.1.5). Genes: nadE (IWT140_00881, A0A1Z5INE5)
  deamido-NAD(+) + NH4(+) + ATP = AMP + diphosphate + NAD(+) + H(+) [RHEA:21188]
